A KEGG organism pathway
Organism: Mycoplasma phocoenae (Prokaryotes > Bacteria > Mycoplasmatota > Mycoplasma)
Genes are placed on KEGG's reference pathway by orthology. The organism may not use every step.
Only part of this genome's gene assignments is listed here.

[Reactions]
* D-Ribulose 5-phosphate <=> D-Ribose 5-phosphate. D-Ribose 5-phosphate <=> D-Ribulose 5-phosphate (R01056, EC 5.3.1.6). Catalysed by ribose 5-phosphate isomerase B: HGG69_00445.
* alpha-D-Ribose 1-phosphate <=> D-Ribose 5-phosphate (R01057, EC 5.4.2.7). Catalysed by phosphopentomutase: HGG69_01350.
* 2-Deoxy-D-ribose 1-phosphate <=> 2-Deoxy-D-ribose 5-phosphate (R02749, EC 5.4.2.7). Catalysed by phosphopentomutase: HGG69_01350.
* 2-Deoxy-D-ribose 5-phosphate <=> D-Glyceraldehyde 3-phosphate. 2-Deoxy-D-ribose 5-phosphate <=> D-Glyceraldehyde 3-phosphate + Acetaldehyde (R01066, EC 4.1.2.4). Catalysed by deoxyribose-phosphate aldolase: deoC (HGG69_01575).

Name of this pathway: Pentose phosphate pathway - Mycoplasma phocoenae
KEGG pathway mphe00030
Class: Metabolism > Carbohydrate metabolism
